# Fatty acid degradation - Spongiibacter taiwanensis
KEGG pathway staw00071
Organism: Spongiibacter taiwanensis (Prokaryotes > Bacteria > other Gammaproteobacteria > Spongiibacter)
Genes are placed on KEGG's reference pathway by orthology. The organism may not use every step.
Only part of this genome's gene assignments is listed here.
Class: Metabolism > Lipid metabolism

beta-Oxidation (module M00087, complete in this genome):
1) Palmitoyl-CoA => trans-Hexadec-2-enoyl-CoA. Palmitoyl-CoA + FAD <=> trans-Hexadec-2-enoyl-CoA + FADH2 (R01279, EC 1.3.8.7, 1.3.8.8). Catalysed by acyl-CoA dehydrogenase: NCG89_10705, NCG89_13845, NCG89_13895, NCG89_13940, NCG89_14425, NCG89_15095, NCG89_15640; long-chain-acyl-CoA dehydrogenase: NCG89_04440, NCG89_14375, NCG89_15600.
2) trans-Hexadec-2-enoyl-CoA <=> (S)-3-Hydroxyhexadecanoyl-CoA. (S)-3-Hydroxyhexadecanoyl-CoA <=> trans-Hexadec-2-enoyl-CoA + H2O (R04738, EC 4.2.1.17). Catalysed by enoyl-CoA hydratase: NCG89_13760; 3-hydroxyacyl-CoA dehydrogenase / enoyl-CoA hydratase / 3-hydroxybutyryl-CoA epimerase: NCG89_13920; 3-hydroxyacyl-CoA dehydrogenase / enoyl-CoA hydratase / 3-hydroxybutyryl-CoA epimerase / enoyl-CoA isomerase: fadB (NCG89_01060), NCG89_13680.
3) (S)-3-Hydroxyhexadecanoyl-CoA <=> 3-Oxopalmitoyl-CoA. (S)-3-Hydroxyhexadecanoyl-CoA + NAD+ <=> 3-Oxopalmitoyl-CoA + NADH + H+ (R04737, EC 1.1.1.35). Catalysed by 3-hydroxyacyl-CoA dehydrogenase / enoyl-CoA hydratase / 3-hydroxybutyryl-CoA epimerase: NCG89_13920; 3-hydroxyacyl-CoA dehydrogenase / enoyl-CoA hydratase / 3-hydroxybutyryl-CoA epimerase / enoyl-CoA isomerase: fadB, NCG89_13680.
4) 3-Oxopalmitoyl-CoA <=> Tetradecanoyl-CoA + Acetyl-CoA. Tetradecanoyl-CoA + Acetyl-CoA <=> CoA + 3-Oxopalmitoyl-CoA (R03991, EC 2.3.1.16). Catalysed by acetyl-CoA acyltransferase: fadA (NCG89_01065), NCG89_03930.
5) Tetradecanoyl-CoA => trans-Tetradec-2-enoyl-CoA. Tetradecanoyl-CoA + FAD <=> trans-Tetradec-2-enoyl-CoA + FADH2 (R03990, EC 1.3.8.7, 1.3.8.8). Catalysed by acyl-CoA dehydrogenase: NCG89_10705, NCG89_13845, NCG89_13895, NCG89_13940, NCG89_14425, NCG89_15095, NCG89_15640; long-chain-acyl-CoA dehydrogenase: NCG89_04440, NCG89_14375, NCG89_15600.
6) trans-Tetradec-2-enoyl-CoA <=> (S)-3-Hydroxytetradecanoyl-CoA. (S)-3-Hydroxytetradecanoyl-CoA <=> trans-Tetradec-2-enoyl-CoA + H2O (R04740, EC 4.2.1.17). Catalysed by enoyl-CoA hydratase: NCG89_13760; 3-hydroxyacyl-CoA dehydrogenase / enoyl-CoA hydratase / 3-hydroxybutyryl-CoA epimerase: NCG89_13920; 3-hydroxyacyl-CoA dehydrogenase / enoyl-CoA hydratase / 3-hydroxybutyryl-CoA epimerase / enoyl-CoA isomerase: fadB, NCG89_13680.
7) (S)-3-Hydroxytetradecanoyl-CoA <=> 3-Oxotetradecanoyl-CoA. (S)-3-Hydroxytetradecanoyl-CoA + NAD+ <=> 3-Oxotetradecanoyl-CoA + NADH (R04739, EC 1.1.1.35). Catalysed by 3-hydroxyacyl-CoA dehydrogenase / enoyl-CoA hydratase / 3-hydroxybutyryl-CoA epimerase: NCG89_13920; 3-hydroxyacyl-CoA dehydrogenase / enoyl-CoA hydratase / 3-hydroxybutyryl-CoA epimerase / enoyl-CoA isomerase: fadB, NCG89_13680.
8) 3-Oxotetradecanoyl-CoA <=> Lauroyl-CoA + Acetyl-CoA. Lauroyl-CoA + Acetyl-CoA <=> CoA + 3-Oxotetradecanoyl-CoA (R03858, EC 2.3.1.16). Catalysed by acetyl-CoA acyltransferase: fadA, NCG89_03930.
9) Lauroyl-CoA => 2-trans-Dodecenoyl-CoA. Lauroyl-CoA + FAD <=> 2-trans-Dodecenoyl-CoA + FADH2 (R03857, EC 1.3.8.7, 1.3.8.8). Catalysed by acyl-CoA dehydrogenase: NCG89_10705, NCG89_13845, NCG89_13895, NCG89_13940, NCG89_14425, NCG89_15095, NCG89_15640; long-chain-acyl-CoA dehydrogenase: NCG89_04440, NCG89_14375, NCG89_15600.
10) 2-trans-Dodecenoyl-CoA <=> (S)-3-Hydroxydodecanoyl-CoA. (S)-3-Hydroxydodecanoyl-CoA <=> 2-trans-Dodecenoyl-CoA + H2O (R04170, EC 4.2.1.17). Catalysed by enoyl-CoA hydratase: NCG89_13760; 3-hydroxyacyl-CoA dehydrogenase / enoyl-CoA hydratase / 3-hydroxybutyryl-CoA epimerase: NCG89_13920; 3-hydroxyacyl-CoA dehydrogenase / enoyl-CoA hydratase / 3-hydroxybutyryl-CoA epimerase / enoyl-CoA isomerase: fadB, NCG89_13680.
11) (S)-3-Hydroxydodecanoyl-CoA <=> 3-Oxododecanoyl-CoA. (S)-3-Hydroxydodecanoyl-CoA + NAD+ <=> 3-Oxododecanoyl-CoA + NADH + H+ (R04741, EC 1.1.1.35). Catalysed by 3-hydroxyacyl-CoA dehydrogenase / enoyl-CoA hydratase / 3-hydroxybutyryl-CoA epimerase: NCG89_13920; 3-hydroxyacyl-CoA dehydrogenase / enoyl-CoA hydratase / 3-hydroxybutyryl-CoA epimerase / enoyl-CoA isomerase: fadB, NCG89_13680.
12) 3-Oxododecanoyl-CoA <=> Decanoyl-CoA + Acetyl-CoA. Decanoyl-CoA + Acetyl-CoA <=> CoA + 3-Oxododecanoyl-CoA (R04742, EC 2.3.1.16). Catalysed by acetyl-CoA acyltransferase: fadA, NCG89_03930.
13) Decanoyl-CoA => trans-Dec-2-enoyl-CoA. Decanoyl-CoA + FAD <=> trans-Dec-2-enoyl-CoA + FADH2 (R04754, EC 1.3.8.7, 1.3.8.8). Catalysed by acyl-CoA dehydrogenase: NCG89_10705, NCG89_13845, NCG89_13895, NCG89_13940, NCG89_14425, NCG89_15095, NCG89_15640; long-chain-acyl-CoA dehydrogenase: NCG89_04440, NCG89_14375, NCG89_15600.
14) trans-Dec-2-enoyl-CoA <=> (S)-Hydroxydecanoyl-CoA. (S)-Hydroxydecanoyl-CoA <=> trans-Dec-2-enoyl-CoA + H2O (R04744, EC 4.2.1.17). Catalysed by enoyl-CoA hydratase: NCG89_13760; 3-hydroxyacyl-CoA dehydrogenase / enoyl-CoA hydratase / 3-hydroxybutyryl-CoA epimerase: NCG89_13920; 3-hydroxyacyl-CoA dehydrogenase / enoyl-CoA hydratase / 3-hydroxybutyryl-CoA epimerase / enoyl-CoA isomerase: fadB, NCG89_13680.
15) (S)-Hydroxydecanoyl-CoA <=> 3-Oxodecanoyl-CoA. Reaction R04743.
16) 3-Oxodecanoyl-CoA <=> Octanoyl-CoA + Acetyl-CoA. Octanoyl-CoA + Acetyl-CoA <=> CoA + 3-Oxodecanoyl-CoA (R03778, EC 2.3.1.16). Catalysed by acetyl-CoA acyltransferase: fadA, NCG89_03930.
17) Octanoyl-CoA => trans-Oct-2-enoyl-CoA. Octanoyl-CoA + FAD <=> trans-Oct-2-enoyl-CoA + FADH2 (R03777, EC 1.3.8.7, 1.3.8.8). Catalysed by acyl-CoA dehydrogenase: NCG89_10705, NCG89_13845, NCG89_13895, NCG89_13940, NCG89_14425, NCG89_15095, NCG89_15640; long-chain-acyl-CoA dehydrogenase: NCG89_04440, NCG89_14375, NCG89_15600.
18) trans-Oct-2-enoyl-CoA <=> (S)-3-Hydroxyoctanoyl-CoA. (S)-3-Hydroxyoctanoyl-CoA <=> trans-Oct-2-enoyl-CoA + H2O (R04746, EC 4.2.1.17). Catalysed by enoyl-CoA hydratase: NCG89_13760; 3-hydroxyacyl-CoA dehydrogenase / enoyl-CoA hydratase / 3-hydroxybutyryl-CoA epimerase: NCG89_13920; 3-hydroxyacyl-CoA dehydrogenase / enoyl-CoA hydratase / 3-hydroxybutyryl-CoA epimerase / enoyl-CoA isomerase: fadB, NCG89_13680.
19) (S)-3-Hydroxyoctanoyl-CoA <=> 3-Oxooctanoyl-CoA. (S)-3-Hydroxyoctanoyl-CoA + NAD+ <=> 3-Oxooctanoyl-CoA + NADH + H+ (R04745, EC 1.1.1.35). Catalysed by 3-hydroxyacyl-CoA dehydrogenase / enoyl-CoA hydratase / 3-hydroxybutyryl-CoA epimerase: NCG89_13920; 3-hydroxyacyl-CoA dehydrogenase / enoyl-CoA hydratase / 3-hydroxybutyryl-CoA epimerase / enoyl-CoA isomerase: fadB, NCG89_13680.
20) 3-Oxooctanoyl-CoA <=> Hexanoyl-CoA + Acetyl-CoA. Hexanoyl-CoA + Acetyl-CoA <=> CoA + 3-Oxooctanoyl-CoA (R04747, EC 2.3.1.16). Catalysed by acetyl-CoA acyltransferase: fadA, NCG89_03930.
21) Hexanoyl-CoA => trans-Hex-2-enoyl-CoA. Hexanoyl-CoA + FAD <=> trans-Hex-2-enoyl-CoA + FADH2 (R04751, EC 1.3.8.7, 1.3.8.8). Catalysed by acyl-CoA dehydrogenase: NCG89_10705, NCG89_13845, NCG89_13895, NCG89_13940, NCG89_14425, NCG89_15095, NCG89_15640; long-chain-acyl-CoA dehydrogenase: NCG89_04440, NCG89_14375, NCG89_15600.
22) trans-Hex-2-enoyl-CoA <=> (S)-Hydroxyhexanoyl-CoA. (S)-Hydroxyhexanoyl-CoA <=> trans-Hex-2-enoyl-CoA + H2O (R04749, EC 4.2.1.17). Catalysed by enoyl-CoA hydratase: NCG89_13760; 3-hydroxyacyl-CoA dehydrogenase / enoyl-CoA hydratase / 3-hydroxybutyryl-CoA epimerase: NCG89_13920; 3-hydroxyacyl-CoA dehydrogenase / enoyl-CoA hydratase / 3-hydroxybutyryl-CoA epimerase / enoyl-CoA isomerase: fadB, NCG89_13680.
23) (S)-Hydroxyhexanoyl-CoA <=> 3-Oxohexanoyl-CoA. (S)-Hydroxyhexanoyl-CoA + NAD+ <=> 3-Oxohexanoyl-CoA + NADH + H+ (R04748, EC 1.1.1.35). Catalysed by 3-hydroxyacyl-CoA dehydrogenase / enoyl-CoA hydratase / 3-hydroxybutyryl-CoA epimerase: NCG89_13920; 3-hydroxyacyl-CoA dehydrogenase / enoyl-CoA hydratase / 3-hydroxybutyryl-CoA epimerase / enoyl-CoA isomerase: fadB, NCG89_13680.
24) 3-Oxohexanoyl-CoA <=> Butanoyl-CoA + Acetyl-CoA. Acetyl-CoA + Butanoyl-CoA <=> CoA + 3-Oxohexanoyl-CoA (R01177, EC 2.3.1.16, 2.3.1.9). Catalysed by acetyl-CoA C-acetyltransferase: NCG89_03365, NCG89_04425, NCG89_04500, NCG89_06180, NCG89_13750, NCG89_13915, NCG89_14340; acetyl-CoA acyltransferase: fadA, NCG89_03930.
25) Butanoyl-CoA => Crotonoyl-CoA. Butanoyl-CoA + FAD <=> FADH2 + Crotonoyl-CoA (R01175, EC 1.3.8.7). Catalysed by acyl-CoA dehydrogenase: NCG89_10705, NCG89_13845, NCG89_13895, NCG89_13940, NCG89_14425, NCG89_15095, NCG89_15640.
26) Crotonoyl-CoA <=> (S)-3-Hydroxybutanoyl-CoA. (S)-3-Hydroxybutanoyl-CoA <=> Crotonoyl-CoA + H2O (R03026, EC 4.2.1.17). Catalysed by enoyl-CoA hydratase: NCG89_13760; 3-hydroxyacyl-CoA dehydrogenase / enoyl-CoA hydratase / 3-hydroxybutyryl-CoA epimerase: NCG89_13920; 3-hydroxyacyl-CoA dehydrogenase / enoyl-CoA hydratase / 3-hydroxybutyryl-CoA epimerase / enoyl-CoA isomerase: fadB, NCG89_13680.
27) (S)-3-Hydroxybutanoyl-CoA <=> Acetoacetyl-CoA. (S)-3-Hydroxybutanoyl-CoA + NAD+ <=> Acetoacetyl-CoA + NADH + H+ (R01975, EC 1.1.1.35). Catalysed by 3-hydroxyacyl-CoA dehydrogenase / enoyl-CoA hydratase / 3-hydroxybutyryl-CoA epimerase: NCG89_13920; 3-hydroxyacyl-CoA dehydrogenase / enoyl-CoA hydratase / 3-hydroxybutyryl-CoA epimerase / enoyl-CoA isomerase: fadB, NCG89_13680.
28) Acetoacetyl-CoA <=> Acetyl-CoA. 2 Acetyl-CoA <=> CoA + Acetoacetyl-CoA (R00238, EC 2.3.1.16, 2.3.1.9). Catalysed by acetyl-CoA C-acetyltransferase: NCG89_03365, NCG89_04425, NCG89_04500, NCG89_06180, NCG89_13750, NCG89_13915, NCG89_14340; acetyl-CoA acyltransferase: fadA, NCG89_03930.

Further reactions:
Hexadecanoic acid <=> Palmitoyl-CoA. ATP + Hexadecanoic acid + CoA <=> AMP + Palmitoyl-CoA + Diphosphate (R01280, EC 6.2.1.3). Catalysed by long-chain-fatty-acid---CoA ligase: NCG89_02025, NCG89_10725.
(S)-3-Hydroxybutanoyl-CoA <=> (R)-3-Hydroxybutanoyl-CoA (R03276, EC 5.1.2.3). Catalysed by 3-hydroxyacyl-CoA dehydrogenase / enoyl-CoA hydratase / 3-hydroxybutyryl-CoA epimerase: NCG89_13920; 3-hydroxyacyl-CoA dehydrogenase / enoyl-CoA hydratase / 3-hydroxybutyryl-CoA epimerase / enoyl-CoA isomerase: fadB, NCG89_13680.
cis,cis-3,6-Dodecadienoyl-CoA <=> trans,cis-Lauro-2,6-dienoyl-CoA (R04756, EC 5.3.3.8). Catalysed by 3-hydroxyacyl-CoA dehydrogenase / enoyl-CoA hydratase / 3-hydroxybutyryl-CoA epimerase / enoyl-CoA isomerase: fadB, NCG89_13680.
Primary alcohol <=> Aldehyde. Primary alcohol + NAD+ <=> Aldehyde + NADH + H+ (R00623, EC 1.1.1.1). Catalysed by S-(hydroxymethyl)glutathione dehydrogenase / alcohol dehydrogenase: NCG89_03620.
Aldehyde <=> Fatty acid. Aldehyde + NAD+ + H2O <=> Fatty acid + NADH + H+ (R00631, EC 1.2.1.3). Catalysed by aldehyde dehydrogenase (NAD+): NCG89_10520, NCG89_13675, NCG89_15650.
Oxidized rubredoxin => Reduced rubredoxin. 2 Reduced rubredoxin + NAD+ + H+ <=> 2 Oxidized rubredoxin + NADH (R02000, EC 1.18.1.3). Catalysed by 3-phenylpropionate/trans-cinnamate dioxygenase ferredoxin reductase component: NCG89_15140.

Modules complete in this genome:
beta-Oxidation, acyl-CoA synthesis (M00086)
beta-Oxidation (M00087)
